Fatty acid biosynthesis in Hibiscus syriacus

Class: Lipid metabolism. Proteins placed by automatic annotation (unreviewed entries).

Member: beta-ketoacyl-[acyl-carrier-protein] synthase III (EC 2.3.1.180). Genes: F3Y22_tig00110569pilonHSYRG00120 (A0A6A3A6D4), F3Y22_tig00018833pilonHSYRG00004 (A0A6A3BV37)
  malonyl-[ACP] + acetyl-CoA + H(+) = 3-oxobutanoyl-[ACP] + CO2 + CoA [RHEA:12080]
Member: 3-oxoacyl-[acyl-carrier-protein] reductase (EC 1.1.1.100). Genes: F3Y22_tig00111277pilonHSYRG00080 (A0A6A2YRL8), F3Y22_tig00003041pilonHSYRG00977 (A0A6A3CNE1)
  a (3R)-hydroxyacyl-[ACP] + NADP(+) = a 3-oxoacyl-[ACP] + NADPH + H(+) [RHEA:17397]
Member: very-long-chain 3-oxoacyl-CoA synthase (EC 2.3.1.199). Genes: F3Y22_tig00117027pilonHSYRG00022 (A0A6A2WBN8), F3Y22_tig00116970pilonHSYRG00136 (A0A6A2WIM9), F3Y22_tig00116965pilonHSYRG00447 (A0A6A2WUZ9), F3Y22_tig00112487pilonHSYRG00051 (A0A6A2WYL0), F3Y22_tig00116997pilonHSYRG00470 (A0A6A2X4E8), F3Y22_tig00111983pilonHSYRG00001 (A0A6A2X794), F3Y22_tig00111834pilonHSYRG00245 (A0A6A2XC97), F3Y22_tig00116973pilonHSYRG00074 (A0A6A2XPJ1), F3Y22_tig00116971pilonHSYRG00883 (A0A6A2XQE6), F3Y22_tig00111402pilonHSYRG00157 (A0A6A2XSV5), F3Y22_tig00112206pilonHSYRG00078 (A0A6A2XSY6), F3Y22_tig00113337pilonHSYRG00066 (A0A6A2XVK3), F3Y22_tig00116951pilonHSYRG00352 (A0A6A2XW58), F3Y22_tig00111392pilonHSYRG00149 (A0A6A2XWA3), F3Y22_tig00112354pilonHSYRG00031 (A0A6A2XZ11), F3Y22_tig00112738pilonHSYRG01048 (A0A6A2Y0J4), F3Y22_tig00112912pilonHSYRG00078 (A0A6A2Y4X6), F3Y22_tig00112536pilonHSYRG00026 (A0A6A2Y7R0), F3Y22_tig00112114pilonHSYRG00194 (A0A6A2YCH7), F3Y22_tig00112153pilonHSYRG00069 (A0A6A2YDQ4), F3Y22_tig00111689pilonHSYRG00106 (A0A6A2YHE2), F3Y22_tig00111542pilonHSYRG00026 (A0A6A2YJ73), F3Y22_tig00111398pilonHSYRG00143 (A0A6A2YKX6), F3Y22_tig00111392pilonHSYRG00150 (A0A6A2YLJ9), F3Y22_tig00111059pilonHSYRG00016 (A0A6A2Z4D0), F3Y22_tig00111022pilonHSYRG00369 (A0A6A2Z753), F3Y22_tig00111022pilonHSYRG00092 (A0A6A2Z7M2), F3Y22_tig00111008pilonHSYRG00379 (A0A6A2Z8Q8), F3Y22_tig00110933pilonHSYRG00141 (A0A6A2ZC77), F3Y22_tig00110895pilonHSYRG00619 (A0A6A2ZH88), F3Y22_tig00110893pilonHSYRG00524 (A0A6A2ZI26), F3Y22_tig00110794pilonHSYRG00057 (A0A6A2ZNR6), F3Y22_tig00110607pilonHSYRG00278 (A0A6A3A147), F3Y22_tig00110600pilonHSYRG00105 (A0A6A3A1V9), F3Y22_tig00110607pilonHSYRG00282 (A0A6A3A2E6), F3Y22_tig00110597pilonHSYRG01006 (A0A6A3A3W3), F3Y22_tig00110575pilonHSYRG00022 (A0A6A3A6S6), F3Y22_tig00110549pilonHSYRG00040 (A0A6A3ADN9), F3Y22_tig00110467pilonHSYRG00172 (A0A6A3AGD8), F3Y22_tig00110321pilonHSYRG00209 (A0A6A3B453), F3Y22_tig00110302pilonHSYRG00040 (A0A6A3B675), F3Y22_tig00110263pilonHSYRG00032 (A0A6A3B779), F3Y22_tig00110198pilonHSYRG00329 (A0A6A3BBX7), F3Y22_tig00110201pilonHSYRG00411 (A0A6A3BE55), F3Y22_tig00110163pilonHSYRG00105 (A0A6A3BFX1), F3Y22_tig00110109pilonHSYRG00004 (A0A6A3BHX5), F3Y22_tig00110044pilonHSYRG00312 (A0A6A3BKX0), F3Y22_tig00110020pilonHSYRG00419 (A0A6A3BLY7), F3Y22_tig00018474pilonHSYRG00025 (A0A6A3BZ59), F3Y22_tig00014370pilonHSYRG00032 (A0A6A3C1G5), F3Y22_tig00012523pilonHSYRG00082 (A0A6A3C268), F3Y22_tig00007432pilonHSYRG00007 (A0A6A3CBK5), F3Y22_tig00007895pilonHSYRG00132 (A0A6A3CEE6), F3Y22_tig00004779pilonHSYRG00212 (A0A6A3CG18), F3Y22_tig00003041pilonHSYRG01249 (A0A6A3CST0), F3Y22_tig00002317pilonHSYRG00204 (A0A6A3CU28), F3Y22_tig00000170pilonHSYRG00024 (A0A6A3D6C8)
  a very-long-chain acyl-CoA + malonyl-CoA + H(+) = a very-long-chain 3-oxoacyl-CoA + CO2 + CoA [RHEA:32727]
Member: very-long-chain (3R)-3-hydroxyacyl-CoA dehydratase (EC 4.2.1.134). Genes: F3Y22_tig00112131pilonHSYRG00088 (A0A6A2XL12), F3Y22_tig00111208pilonHSYRG00001 (A0A6A2YVJ5), F3Y22_tig00110402pilonHSYRG00123 (A0A6A3ANX1), F3Y22_tig00014064pilonHSYRG00050 (A0A6A3BZX8), F3Y22_tig00008262pilonHSYRG00039 (A0A6A3CEN4), F3Y22_tig00000991pilonHSYRG00085 (A0A6A3CZ38)
  a very-long-chain (3R)-3-hydroxyacyl-CoA = a very-long-chain (2E)-enoyl-CoA + H2O [RHEA:45812]
Other members. Genes: F3Y22_tig00117021pilonHSYRG00235 (A0A6A2WC75), F3Y22_tig00111409pilonHSYRG00227 (A0A6A2YIR7), F3Y22_tig00111213pilonHSYRG00644 (A0A6A2YW65), F3Y22_tig00110788pilonHSYRG00043 (A0A6A2ZPT1), F3Y22_tig00110783pilonHSYRG00331 (A0A6A2ZRS1), F3Y22_tig00110691pilonHSYRG00064 (A0A6A2ZX96), F3Y22_tig00110482pilonHSYRG00661 (A0A6A3AEZ9), F3Y22_tig00110332pilonHSYRG00986 (A0A6A3AX14), F3Y22_tig00110194pilonHSYRG00004 (A0A6A3BCP4), F3Y22_tig00013960pilonHSYRG00195 (A0A6A3C2I2), F3Y22_tig00005856pilonHSYRG00091 (A0A6A3CI35), F3Y22_tig00000764pilonHSYRG00312 (A0A6A3D1I2), F3Y22_tig00000340pilonHSYRG00975 (A0A6A3D8T1), F3Y22_tig00000329pilonHSYRG00173 (A0A6A3D9D4)
